Carbohydrate-active enzymes of one genome, by CAZy family (locus or protein name [GenBank protein]).
Glycoside Hydrolases (GH) in 33 proteins; GlycosylTransferases (GT) in 55 proteins; Polysaccharide Lyases (PL) in 3 proteins; Carbohydrate Esterases (CE) in 4 proteins; Auxiliary Activitys (AA) in 1 proteins; Carbohydrate-Binding Modules (CBM) in 8 proteins

GH3 (2): PSH90_06215 (BglX) [WLG63705.1]; PSH90_17840 (NagZ) [WLG60743.1]
GH13 (4): PSH90_13230 (TreS) [WLG65021.1]; PSH90_13285 [WLG65032.1]; PSH90_13225 [WLG65020.1]; PSH90_21205 (TreC) [WLG61378.1]
GH15 (1): PSH90_09340 [WLG64291.1]
GH16 (1): PSH90_12610 [WLG64906.1]
GH17 (1): PSH90_07685 [WLG63987.1]
GH17+GT2 (1): PSH90_05230 [WLG63518.1]
GH19 (2): PSH90_05625 [WLG63591.1]; PSH90_12390 [WLG64863.1]
GH23 (3): PSH90_04805 (MltF) [WLG63438.1]; PSH90_17905 [WLG60755.1]; PSH90_18535 [WLG60874.1]
GH23+CBM50+CBM50 (1): PSH90_10385 [WLG64483.1]
GH50 (1): PSH90_05900 [WLG63643.1]
GH73 (1): PSH90_07200 (FlgJ) [WLG63892.1]
GH77 (1): PSH90_13290 (MalQ) [WLG65033.1]
GH102 (1): PSH90_24715 [WLG62027.1]
GH103 (2): PSH90_23145 [WLG61735.1]; PSH90_23180 (MltB) [WLG61741.1]
GH186 (2): PSH90_01765 [WLG62857.1]; PSH90_04985 [WLG63473.1]
GHnc (5): PSH90_27065 [WLG62463.1]; PSH90_17715 [WLG60718.1]; PSH90_14550 [WLG60109.1]; PSH90_19150 (MltG) [WLG60994.1]; PSH90_23175 [WLG61740.1]
GT2 (12): PSH90_13255 [WLG65026.1]; PSH90_10055 [WLG64420.1]; PSH90_01770 (MdoH) [WLG62858.1]; PSH90_00790 (PgaC) [WLG62675.1]; PSH90_10050 [WLG64419.1]; PSH90_07255 [WLG63903.1]; PSH90_06590 [WLG63774.1]; PSH90_04595 (Alg8) [WLG63396.1]; PSH90_02055 [WLG62914.1]; PSH90_12625 [WLG64909.1]; PSH90_18660 [WLG60899.1]; PSH90_18645 [WLG60896.1]
GT2+GT2+GTnc (1): PSH90_07215 [WLG63895.1]
GT4 (18): PSH90_26905 [WLG62440.1]; PSH90_26865 [WLG62432.1]; PSH90_12635 [WLG64911.1]; PSH90_26870 [WLG62433.1]; PSH90_06410 [WLG63740.1]; PSH90_26900 [WLG62439.1]; PSH90_26910 [WLG62441.1]; PSH90_02235 [WLG62950.1]; PSH90_12640 [WLG64912.1]; PSH90_02270 [WLG62957.1]; PSH90_10065 [WLG64422.1]; PSH90_20470 [WLG65198.1]; PSH90_04270 [WLG63333.1]; PSH90_02295 [WLG62961.1]; PSH90_18640 [WLG60895.1]; PSH90_18635 [WLG60894.1]; PSH90_17700 [WLG60715.1]; PSH90_18685 [WLG60904.1]
GT5 (1): PSH90_13300 (GlgA) [WLG65035.1]
GT9 (2): PSH90_02225 (WaaF) [WLG62948.1]; PSH90_02230 (WaaC) [WLG62949.1]
GT19 (1): PSH90_05345 (LpxB) [WLG65114.1]
GT26 (1): PSH90_12645 [WLG64913.1]
GT28 (1): PSH90_21700 (MurG) [WLG61472.1]
GT30 (1): PSH90_02345 (WaaA) [WLG62971.1]
GT35 (1): PSH90_01655 [WLG62836.1]
GT44 (1): PSH90_02950 [WLG63087.1]
GT51 (3): PSH90_01910 [WLG62885.1]; PSH90_25010 (MtgA) [WLG62085.1]; PSH90_22325 (MrcB) [WLG61581.1]
GT73 (1): PSH90_01365 [WLG62783.1]
GT104 (1): PSH90_18435 (EarP) [WLG60854.1]
GT119 (2): PSH90_21705 (FtsW) [WLG65205.1]; PSH90_23185 (RodA) [WLG65216.1]
GT121 (2): PSH90_02305 [WLG62963.1]; PSH90_10060 [WLG64421.1]
GTnc (4): PSH90_02285 [WLG62959.1]; PSH90_07275 (PseG) [WLG63907.1]; PSH90_14500 [WLG60099.1]; PSH90_18680 [WLG60903.1]
PL5 (1): PSH90_04565 [WLG63390.1]
PL7 (2): PSH90_12600 [WLG64904.1]; PSH90_24635 [WLG62013.1]
CE4 (1): PSH90_08225 (PuuE) [WLG64089.1]
CE4+GH153 (1): PSH90_00785 (PgaB) [WLG62674.1]
CE9 (1): PSH90_04845 (NagA) [WLG63446.1]
CE11 (1): PSH90_21670 (LpxC) [WLG61466.1]
AA10 (1): PSH90_16505 [WLG60484.1]
CBM48+GH13 (3): PSH90_13295 (TreZ) [WLG65034.1]; PSH90_13235 (GlgB) [WLG65022.1]; PSH90_13275 (GlgX) [WLG65030.1]
CBM50 (4): PSH90_00090 [WLG62542.1]; PSH90_01260 (LysM) [WLG62764.1]; PSH90_05430 [WLG63554.1]; PSH90_02515 [WLG63004.1]

Together, these records describe Pseudomonas sp. FP1762.